Organism: Amantichitinum ursilacus. Proteins placed by automatic annotation (unreviewed entries).

Sub-pathway: UDP-alpha-D-glucuronate from UDP-alpha-D-glucose
Step 1 of 1: UDP-glucose 6-dehydrogenase (EC 1.1.1.22). Genes: tuaD (WG78_12880, A0A0N0GNG1)
  UDP-alpha-D-glucose + 2 NAD(+) + H2O = UDP-alpha-D-glucuronate + 2 NADH + 3 H(+) [RHEA:23596]

Pathway: UDP-alpha-D-glucuronate biosynthesis (nucleotide-sugar biosynthesis) in Amantichitinum ursilacus.
